# RNA biosynthesis > RNA polymerase II-dependent transcription > transcription co-activation > MEDIATOR complex > head module > component MED18

Organism: Oryza sativa Kitaake
Source: MapMan bin assignment (PLAZA 5.0)

Genes assigned to this bin (1):
- OsKitaake02g073100

Identifier: 15.3.4.4.1.5
Parent bin: RNA biosynthesis > RNA polymerase II-dependent transcription > transcription co-activation > MEDIATOR complex > head module
